trans, trans-farnesyl diphosphate biosynthesis

Organism: Zea mays Il14H
Source: MaizeGDB_E2P2_Il14H E2P2 pathway table (computationally predicted pathway/genome database)

Reactions in order:
1. prenyl diphosphate <=> 3-methylbut-3-en-1-yl diphosphate (EC 5.3.3.2; IPPISOM-RXN)
   enzyme: isopentenyl-diphosphate Delta-isomerase, encoded by Zm00028ab198150, Zm00028ab295850, Zm00028ab332170, Zm00028ab358710
2. prenyl diphosphate + 3-methylbut-3-en-1-yl diphosphate => geranyl diphosphate + diphosphate (EC 2.5.1.1; GPPSYN-RXN)
   enzyme: dimethylallyltranstransferase, encoded by Zm00028ab109900, Zm00028ab334070
3. geranyl diphosphate + 3-methylbut-3-en-1-yl diphosphate => (2E,6E)-farnesyl diphosphate + diphosphate (EC 2.5.1.10; FPPSYN-RXN)
   enzyme: (2E,6E)-farnesyl diphosphate synthase, encoded by Zm00028ab109900, Zm00028ab159300, Zm00028ab334070, Zm00028ab351430, Zm00028ab370860
   follows step 1

Genes (9): Zm00028ab198150, Zm00028ab295850, Zm00028ab332170, Zm00028ab358710, Zm00028ab109900, Zm00028ab334070, Zm00028ab159300, Zm00028ab351430, Zm00028ab370860

Identifier: PWY-5123
Synonyms: FPP biosynthesis
Pathway class: All-Trans-Farnesyl-PP-Biosynthesis
Linked pathways: prenyl diphosphate -> methylerythritol phosphate pathway I
Evidence in the reference record: experimental

Summary (from the reference record of this pathway):
General Information: Farnesyl pyrophosphate (FPP) is a crucial compound involved in the biosynthesis of a variety of terpenoids including sesquiterpenoids and sterols. Moreover, FPP is also used in posttranslational modifications of proteins (farnesylation) which is believed to act as a membrane attachment device. The biosynthesis of FPP is largely thought to occur in the cytosol where sesquiterpenoids and sterols are produced. This cytosolic FPP is synthesized from the condensation of DMAPP (dimethylallyl pyrophosphate) and two molecules of IPP (isopentenyl pyrophosphate) originating from the mevalonate pathway I [PMID 16179482, 11289612]. However, FPP is also found in other plant organelles (plastids and mitochondria [PMID 14630967, 16179482]) where IPP and DMAPP may also originate from the methylerythritol phosphate pathway I instead of the mevalonate pathway. The synthesis of FPP is the result of two head-to-tail condensation reactions: first GPP (geranyl pyrophosphate) is formed from the condensation of DMAPP and IPP; another IPP molecule is then added to form FPP.
